Peptidoglycan biosynthesis in Agrococcus jejuensis

Class: Cell wall biogenesis. Proteins placed by automatic annotation (unreviewed entries).

Member: D-alanine--D-alanine ligase (EC 6.3.2.4). Genes: ddl (SAMN04489720_0189, A0A1G7ZZV4), ddl (SAMN04489720_2700, A0A1G8G0C7)
  2 D-alanine + ATP = D-alanyl-D-alanine + ADP + phosphate + H(+) [RHEA:11224]
Member: UDP-N-acetylmuramate dehydrogenase (EC 1.3.1.98). Genes: murB (SAMN04489720_2277, A0A1G8F0U8)
  UDP-N-acetyl-alpha-D-muramate + NADP(+) = UDP-N-acetyl-3-O-(1-carboxyvinyl)-alpha-D-glucosamine + NADPH + H(+) [RHEA:12248]
Member: glutamate racemase (EC 5.1.1.3). Genes: murI (SAMN04489720_2840, A0A1G8GBB5)
  L-glutamate = D-glutamate [RHEA:12813]
Member: UDP-N-acetylmuramoyl-L-alanine--D-glutamate ligase (EC 6.3.2.9). Genes: murD (SAMN04489720_0304, A0A1G8AA77)
  UDP-N-acetyl-alpha-D-muramoyl-L-alanine + D-glutamate + ATP = UDP-N-acetyl-alpha-D-muramoyl-L-alanyl-D-glutamate + ADP + phosphate + H(+) [RHEA:16429]
Member: UDP-N-acetylglucosamine 1-carboxyvinyltransferase (EC 2.5.1.7). Genes: murA (SAMN04489720_2697, A0A1G8G047)
  phosphoenolpyruvate + UDP-N-acetyl-alpha-D-glucosamine = UDP-N-acetyl-3-O-(1-carboxyvinyl)-alpha-D-glucosamine + phosphate [RHEA:18681]
Member: UDP-N-acetylmuramate--L-alanine ligase (EC 6.3.2.8). Genes: murC (SAMN04489720_0301, A0A1G8A9J7)
  UDP-N-acetyl-alpha-D-muramate + L-alanine + ATP = UDP-N-acetyl-alpha-D-muramoyl-L-alanine + ADP + phosphate + H(+) [RHEA:23372]
Member: UDP-N-acetylmuramoyl-tripeptide--D-alanyl-D-alanine ligase (EC 6.3.2.10). Genes: murF (SAMN04489720_0306, A0A1G8AAJ9)
  D-alanyl-D-alanine + UDP-N-acetyl-alpha-D-muramoyl-L-alanyl-gamma-D-glutamyl-meso-2,6-diaminopimelate + ATP = UDP-N-acetyl-alpha-D-muramoyl-L-alanyl-gamma-D-glutamyl-meso-2,6-diaminopimeloyl-D-alanyl-D-alanine + ADP + phosphate + H(+) [RHEA:28374]
Member: phospho-N-acetylmuramoyl-pentapeptide-transferase (EC 2.7.8.13). Genes: mraY (SAMN04489720_0305, A0A1G8AA57)
  UDP-N-acetyl-alpha-D-muramoyl-L-alanyl-gamma-D-glutamyl-meso-2,6-diaminopimeloyl-D-alanyl-D-alanine + di-trans,octa-cis-undecaprenyl phosphate = di-trans,octa-cis-undecaprenyl diphospho-N-acetyl-alpha-D-muramoyl-L-alanyl-D-glutamyl-meso-2,6-diaminopimeloyl-D-alanyl-D-alanine + UMP [RHEA:28386]
Member: undecaprenyldiphospho-muramoylpentapeptide beta-N-acetylglucosaminyltransferase (EC 2.4.1.227). Genes: murG (SAMN04489720_0302, A0A1G8AA26)
  di-trans,octa-cis-undecaprenyl diphospho-N-acetyl-alpha-D-muramoyl-L-alanyl-D-glutamyl-meso-2,6-diaminopimeloyl-D-alanyl-D-alanine + UDP-N-acetyl-alpha-D-glucosamine = di-trans,octa-cis-undecaprenyl diphospho-[N-acetyl-alpha-D-glucosaminyl-(1->4)]-N-acetyl-alpha-D-muramoyl-L-alanyl-D-glutamyl-meso-2,6-diaminopimeloyl-D-alanyl-D-alanine + UDP + H(+) [RHEA:31227]
Member: lipid II isoglutaminyl synthase (glutamine-hydrolyzing) (EC 6.3.5.13); glutaminase (EC 3.5.1.2). Genes: gatD (SAMN04489720_2676, A0A1G8FYD7)
  beta-D-GlcNAc-(1->4)-Mur2Ac(oyl-L-Ala-gamma-D-Glu-L-Lys-D-Ala-D-Ala)-di-trans,octa-cis-undecaprenyl diphosphate + L-glutamine + ATP + H2O = beta-D-GlcNAc-(1->4)-Mur2Ac(oyl-L-Ala-D-isoglutaminyl-L-Lys-D-Ala-D-Ala)-di-trans,octa-cis-undecaprenyl diphosphate + L-glutamate + ADP + phosphate + H(+) [RHEA:57928]
  L-glutamine + H2O = L-glutamate + NH4(+) [RHEA:15889]
Member: lipid II isoglutaminyl synthase (glutamine-hydrolyzing) (EC 6.3.5.13). Genes: murT (SAMN04489720_2677, A0A1G8FYJ3)
  beta-D-GlcNAc-(1->4)-Mur2Ac(oyl-L-Ala-gamma-D-Glu-L-Lys-D-Ala-D-Ala)-di-trans,octa-cis-undecaprenyl diphosphate + L-glutamine + ATP + H2O = beta-D-GlcNAc-(1->4)-Mur2Ac(oyl-L-Ala-D-isoglutaminyl-L-Lys-D-Ala-D-Ala)-di-trans,octa-cis-undecaprenyl diphosphate + L-glutamate + ADP + phosphate + H(+) [RHEA:57928]
  beta-D-GlcNAc-(1->4)-Mur2Ac(oyl-L-Ala-gamma-D-Glu-L-Lys-D-Ala-D-Ala)-di-trans,octa-cis-undecaprenyl diphosphate + ATP = beta-D-GlcNAc-(1->4)-Mur2Ac(oyl-L-Ala-gamma-D-O-P-Glu-L-Lys-D-Ala-D-Ala)-di-trans,octa-cis-undecaprenyl diphosphate + ADP [RHEA:59488]
  beta-D-GlcNAc-(1->4)-Mur2Ac(oyl-L-Ala-gamma-D-O-P-Glu-L-Lys-D-Ala-D-Ala)-di-trans,octa-cis-undecaprenyl diphosphate + NH4(+) = beta-D-GlcNAc-(1->4)-Mur2Ac(oyl-L-Ala-D-isoglutaminyl-L-Lys-D-Ala-D-Ala)-di-trans,octa-cis-undecaprenyl diphosphate + phosphate + H(+) [RHEA:57932]
Other members. Genes: murE (SAMN04489720_0307, A0A1G8AA34)
